# Valine, leucine and isoleucine biosynthesis - Triplophysa dalaica
KEGG pathway tdw00290
Organism: Triplophysa dalaica (Eukaryotes > Animals > Fishes > Cypriniformes)
Projected from a reference pathway through KEGG orthologs, so not all of it need apply to this organism.
Class: Metabolism > Amino acid metabolism

## Reactions
* 3-Methyl-2-oxobutanoic acid => L-Valine. L-Valine + 2-Oxoglutarate <=> 3-Methyl-2-oxobutanoic acid + L-Glutamate (R01214, EC 2.6.1.42). Catalysed by branched-chain amino acid aminotransferase: bcat1 (130421063), 130421245, bcat2 (130426299).
* (S)-3-Methyl-2-oxopentanoic acid => L-Isoleucine. L-Isoleucine + 2-Oxoglutarate <=> (S)-3-Methyl-2-oxopentanoic acid + L-Glutamate (R02199, EC 2.6.1.42). Catalysed by branched-chain amino acid aminotransferase: bcat1, 130421245, bcat2.
* L-Threonine => 2-Oxobutanoate. L-Threonine <=> 2-Oxobutanoate + Ammonia (R00996, EC 4.3.1.19). Catalysed by threonine dehydratase: 130432269; L-serine/L-threonine ammonia-lyase: 130436444, 130436692.
* L-Leucine <=> 4-Methyl-2-oxopentanoate. L-Leucine + 2-Oxoglutarate <=> 4-Methyl-2-oxopentanoate + L-Glutamate (R01090, EC 2.6.1.42). Catalysed by branched-chain amino acid aminotransferase: bcat1, 130421245, bcat2.
